EMBL GEMs Paenibacillus chitinolyticus NBRC 15660, a genome-scale metabolic model of Paenibacillus chitinolyticus NBRC 15660: subsystems with one or two reactions
The model file names no subsystems; reactions are grouped by the subsystem or pathway that their identifiers have in BiGG, VMH, KEGG or MetaCyc, so a group may be only a fragment of its pathway.

1. 3-oxoadipyl-CoA thiolase, EC 2.3.1.174
   CoA + 3-Oxoadipyl-CoA → Acetyl-CoA + Succinyl-CoA  (cytosol)
   Genes: PC41400_RS26805
Subsystem: Benzoate degradation

1. Acyl-CoA dehydrogenase (butanoyl-CoA), EC 1.3.99.2
   Crotonoyl-CoA + H+ + NADH → Butanoyl-CoA + NAD+  (cytosol)
   Genes: PC41400_RS10610 or PC41400_RS20795
2. Fatty acid  CoA ligase  tetradecanoate
   ATP + CoA + Tetradecanoate (n-C14:0) → AMP + Diphosphate + Tetradecanoyl-CoA (n-C14:0CoA)  (cytosol)
   Genes: PC41400_RS06550 or PC41400_RS20790
Subsystem: Fatty Acid Degradation

1. [acyl-carrier-protein] phosphodiesterase, EC 3.1.4.14
   Acyl carrier protein + H2O → Apoprotein + H+ + Pantetheine 4'-phosphate  (cytosol)
   Genes: PC41400_RS15140
Subsystem: Vitamins & Cofactor Biosynthesis

1. Acetyl-CoA synthase (propionate), EC 6.2.1.17
   ATP + CoA + Propionate (n-C3:0) → AMP + Propanoyl-CoA + Diphosphate  (cytosol)
   Genes: acsA
Subsystem: Propanoate metabolism

1. Adenylate kinase (d form)
   DAMP + DATP ⇌ 2 DADP  (cytosol)
   Genes: PC41400_RS28900
2. Sulfate adenylyltransferase, EC 2.7.7.4
   ATP + H+ + Sulfate → Adenosine 5'-phosphosulfate + Diphosphate  (cytosol)
   Genes: sat
Subsystem: Nucleotides

1. 4 amino 5 hydroxymethyl 2 methylpyrimidine synthetase
   5-amino-1-(5-phospho-D-ribosyl)imidazole + H2O → 4-Amino-5-hydroxymethyl-2-methylpyrimidine + Glycolaldehyde + 0.5 O2 + Phosphate  (cytosol)
   Genes: thiC
2. Biotin synthase, EC 2.8.1.6
   Dethiobiotin + 2 Sulfur → Biotin + H+ + Hydrogen sulfide  (cytosol)
   Genes: bioB
Subsystem: Coenzymes and prosthetic groups

1. Phosphoribosylaminoimidazole carboxylase  ATP dependent
   5-amino-1-(5-phospho-D-ribosyl)imidazole + ATP + CO2 + H2O → 5-amino-1-(5-phospho-D-ribosyl)imidazole-4-carboxylate + ADP + 2 H+ + Phosphate  (cytosol)
   Genes: purE and WP_084706683.1
Subsystem: Purine metabolism (De novo)

1. D-alanine transaminase, EC 2.6.1.21
   2-Oxoglutarate + D-Alanine ⇌ D-Glutamate + Pyruvate  (cytosol)
   Genes: dat
Subsystem: Stickland Reaction

1. Aldehyde dehydrogenase  formaldehyde  NAD, EC 1.2.1.46
   Formaldehyde + H2O + NAD+ → Formate + 2 H+ + NADH  (cytosol)
   Genes: PC41400_RS18010 or PC41400_RS12445
Subsystem: Redox Metabolism

1. Aldehyde dehydrogenase (indole-3-acetaldehyde, NAD), EC 1.2.1.3
   H2O + NAD+ + Indole 3 acetaldehyde → 2 H+ + NADH + Indole 3 acetate  (cytosol)
   Genes: PC41400_RS24255
2. Tryptophan transaminase, EC 2.6.1.27
   2-Oxoglutarate + L-Tryptophan ⇌ L-Glutamate + Indolepyruvate  (cytosol)
   Genes: PC41400_RS18670 or PC41400_RS08585 or PC41400_RS05830 or PC41400_RS06945 or PC41400_RS28655
Subsystem: Tryptophan metabolism

1. Allantoin transport in via proton symport
   Allantoin [extracellular space] + H+ [extracellular space] ⇌ Allantoin [cytosol] + H+ [cytosol]
2. Nucleoside diphosphate kinase  ATPIDP, EC 2.7.4.6
   ATP + IDP → ADP + ITP  (cytosol)
   Genes: ndk
Subsystem: Purine metabolism

1. Adenosine 5'-phosphosulfate reductase;, EC 1.8.4.10
   Adenosine 5'-phosphosulfate + Reduced thioredoxin → AMP + 2 H+ + Sulfite + Oxidized thioredoxin  (cytosol)
   Genes: PC41400_RS28840
2. FMNH2 dependent monooxygenase
   Reduced FMN + O2 + Taurine → Aminoacetaldehyde + FMN + H+ + H2O + Sulfite  (cytosol)
   Genes: PC41400_RS23260
Subsystem: Sulfur metabolism

1. Arginase, EC 3.5.3.1
   L-Arginine + H2O → Ornithine + Urea  (cytosol)
   Genes: PC41400_RS17455
Subsystem: Urea cycle/amino group metabolism

1. Beta-glucosidase, EC 3.2.1.74
   H2O + Cellobiose → 2 D-Glucose  (cytosol)
   Genes: PC41400_RS16720
2. Alpha glucosidase, EC 3.2.1.20
   H2O + Maltose → 2 D-Glucose  (cytosol)
   Genes: WP_042228310.1
Subsystem: Starch and sucrose metabolism

1. R R  butanediol dehydrogenase, EC 1.1.1.4
   NAD+ + R R 2 3 Butanediol ⇌ H+ + NADH + R Acetoin  (cytosol)
   Genes: PC41400_RS16675
2. HCO3 equilibration reaction, EC 4.2.1.1
   CO2 + H2O ⇌ H+ + Bicarbonate  (cytosol)
   Genes: PC41400_RS12850 (can also be spontaneous)
Subsystem: Butanoate metabolism

1. Cellobiose phosphorylase, EC 2.4.1.20
   Phosphate + Cellobiose ⇌ D-Glucose 1-phosphate + D-Glucose  (cytosol)
   Genes: PC41400_RS26775
Subsystem: Cellulose Metabolism

1. CHOLINE-SULFATASE-RXN, EC 3.1.6.6
   H2O + Choline sulfate → Choline + H+ + Sulfate  (cytosol)
   Genes: WP_042227392.1
Subsystem: Alternate Carbon and Nitrogen source, Amines and Polyamines Metabolism

1. D amino acid oxidase, EC 1.4.3.3
   D-Alanine + H2O + O2 → Hydrogen peroxide + Ammonium + Pyruvate  (cytosol)
   Genes: thiO
Subsystem: Other Amino Acid Metabolism

1. Dihydroneopterin aldolase
   Dihydroneopterin → Glycolaldehyde + 2 Amino 4 hydroxy 6 hydroxymethyl 7 8 dihydropteridine  (cytosol)
   Genes: folB
2. Dihydropteroate synthase
   4-Aminobenzoate + 2 Amino 4 hydroxy 6 hydroxymethyl 7 8 dihydropteridine → Dihydropteroate + H2O  (cytosol)
   Genes: folP
Subsystem: Folate biosynthesis

1. DHORD3, EC 1.3.3.1
   (S)-Dihydroorotate + Menaquinone 6 ⇌ Orotate + Menaquinol 6  (cytosol)
   Genes: PC41400_RS10040
Subsystem: UTP/CTP de novo Synthesis

1. GTP cyclohydrolase II
   GTP + 3 H2O → Formate + 2 H+ + Diphosphate + 2 5 Diamino 6 hydroxy 4 5 phosphoribosylamino pyrimidine  (cytosol)
   Genes: PC41400_RS11445
2. Diaminohydroxyphosphoribosylaminopyrimidine deaminase
   H+ + H2O + 2 5 Diamino 6 hydroxy 4 5 phosphoribosylamino pyrimidine → 5-Amino-6-(5'-phosphoribosylamino)uracil + Ammonium  (cytosol)
   Genes: ribD
Subsystem: Riboflavin metabolism

1. D Fructose 1 phosphate D glyceraldehyde 3 phosphate lyase, EC 4.1.2.13
   D-Fructose 1-phosphate ⇌ Dihydroxyacetone phosphate + D-Glyceraldehyde  (cytosol)
   Genes: fba or PC41400_RS02265
2. D sorbitol dehydrogenase  D fructose producing, EC 1.1.1.15
   NAD+ + D-Sorbitol → D-Fructose + H+ + NADH  (cytosol)
   Genes: PC41400_RS18485 or PC41400_RS27870
Subsystem: Fructose and mannose metabolism

1. Ferredoxin---NADP+ reductase, EC 1.18.1.2
   H+ + NADP+ + 2 Reduced ferredoxin ⇌ NADPH + 2 Oxidized ferredoxin  (cytosol)
Subsystem: Photosynthesis

1. FRDO, EC 1.18.1.2
   NADP+ + Reduced ferredoxin ⇌ H+ + NADPH + Oxidized ferredoxin  (cytosol)
2. LDH D1
   D-Lactate + Menaquinone 6 → Pyruvate + Menaquinol 6  (cytosol)
Subsystem: Respiratory chain

1. Glycine cleavage complex, EC 2.1.2.10
   5,6,7,8-Tetrahydrofolate + S Aminomethyldihydrolipoylprotein → 5,10-Methylenetetrahydrofolate + Ammonium + Dihydrolipolprotein  (cytosol)
Subsystem: One carbon pool by folate

1. Glucan hydrolysis by beta-1,4- and beta-1,3 glucosidase
   3 H2O + Beta-1,3/1,4-glucan (Barley, n=4, Glc beta1->3,4 Glc) → 4 D-Glucose  (cytosol)
   Genes: WP_042225814.1 or PC41400_RS16720
2. Glucan hydrolysis by beta-1,4- and beta-1,3 glucosidase
   5 H2O + Beta-1,3/1,4-glucan (Barley, n=6, Glc beta1->3,4 Glc) → 6 D-Glucose  (cytosol)
   Genes: WP_042225814.1 or PC41400_RS16720
Subsystem: Glucan Metabolism

1. Glycerate kinase, EC 2.7.1.31
   ATP + (R)-Glycerate → 3-Phospho-D-glycerate + ADP + H+  (cytosol)
   Genes: PC41400_RS15175
2. Glycolate dehydrogenase (NAD), EC 1.1.1.79
   Glyoxylate + H+ + NADH → Glycolate + NAD+  (cytosol)
   Genes: PC41400_RS05600
Subsystem: Glyoxylate Metabolism

1. Glyoxalase I; Ni-dependent, EC 4.4.1.5
   (R)-S-Lactoylglutathione ⇌ Reduced glutathione + Methylglyoxal  (cytosol)
   Genes: PC41400_RS22455
Subsystem: Calvin cycle/Pentose phosphate pathway

1. Glutathione peridoxase, EC 1.11.1.9
   2 Reduced glutathione + Hydrogen peroxide → Oxidized glutathione + 2 H2O  (cytosol)
   Genes: PC41400_RS04560
Subsystem: Glutathione metabolism

1. 2-hydroxyhepta-2,4-diene-1,7-dioate isomerase
   2-Hydroxyhepta-2-4-dienedioate ⇌ 2-Oxohept-3-ene-1,7-dioate  (cytosol)
   Genes: PC41400_RS25920
2. 2-oxo-hept-3-ene-1,7-dioate hydratase, EC 4.2.1.-
   H2O + 2-Oxohept-3-ene-1,7-dioate → 2,4-Dihydroxyhept-2-enedioate  (cytosol)
   Genes: PC41400_RS23765
Subsystem: Tyrosine metabolism

1. Laminaribiase
   H2O + Laminaribiose → 2 D-Glucose  (cytosol)
   Genes: PC41400_RS16720
2. Laminarinase (extracellular)
   14 H2O + Laminarin (n=30 repeat units, beta -1,3 glc) → 15 Laminaribiose  (extracellular space)
   Genes: WP_042225814.1
Subsystem: Laminarine Metabolism

1. Myo Inositol 1 phosphate synthase, EC 5.5.1.4
   D-Glucose 6-phosphate → 1D-myo-Inositol 1-phosphate  (cytosol)
Subsystem: Inositol phosphate metabolism

1. Methylmalonate-semialdehyde dehydrogenase (propanol), EC 1.2.1.87
   CoA + NAD+ + Propanal ⇌ H+ + NADH + Propanoyl-CoA  (cytosol)
   Genes: PC41400_RS07715
Subsystem: 1 2 Propanediol Catabolism

1. Methylmalonate-semialdehyde dehydrogenase (malonic semialdehyde), EC 1.2.1.27
   CoA + Malonate semialdehyde + NAD+ → Acetyl-CoA + CO2 + NADH  (cytosol)
   Genes: PC41400_RS07715
Subsystem: Inositol Metabolism

1. NAPRTase, EC 2.4.2.11
   H+ + Nicotinate + 5-Phospho-alpha-D-ribose 1-diphosphate → Nicotinate D-ribonucleotide + Diphosphate  (cytosol)
   Genes: PC41400_RS23835
Subsystem: Nicotinate and nicotinamide metabolism

1. Nucleoside-triphosphatase (ATP), EC 3.6.4.9
   ATP + H2O → ADP + H+ + Phosphate  (cytosol)
   Genes: dnaK or rsgA or ftsH
2. ATP maintenance requirement, EC 3.6.1.15, 3.6.1.3, 3.6.1.5
   ATP + H2O → ADP + H+ + Phosphate  (cytosol)
   Genes: none (spontaneous)
Subsystem: Biomass and maintenance functions

1. 2-oxoglutarate synthase (rev), EC 1.2.7.3
   2-Oxoglutarate + CoA + H+ + Oxidized ferredoxin → CO2 + Succinyl-CoA + Reduced ferredoxin  (cytosol)
   Genes: PC41400_RS20950 and PC41400_RS20945
2. Pyruvate dehydrogenase (dihydrolipoamide dehydrogenase) reversible, EC 1.8.1.4
   NAD+ + Dihydrolipoamide → H+ + NADH + Lipoamide  (cytosol)
   Genes: lpdA
Subsystem: TCA cycle

1. Oxalate decarboxylase, EC 4.1.1.2
   H+ + Oxalate → CO2 + Formate  (cytosol)
   Genes: PC41400_RS15750 or PC41400_RS19655
Subsystem: Photorespiration/Glyoxylate Degredation

1. Phenylacetic acid transport via outer membrane porin
   Phenylacetic acid [extracellular space] ⇌ Phenylacetic acid [periplasm]
   Genes: PC41400_RS08695
Subsystem: Aromatic Acid Breakdown

1. Pyruvate dehydrogenase (lipoamide), EC 1.2.4.1
   H+ + Pyruvate + Lipoamide → CO2 + S-Acetyldihydrolipoamide  (cytosol)
2. Pyruvate dehydrogenase (dihydrolipoamide) reversible, EC 2.3.1.12
   CoA + S-Acetyldihydrolipoamide ⇌ Acetyl-CoA + Dihydrolipoamide  (cytosol)
Subsystem: Gluconeogenesis

1. Polyphosphate kinase
   ATP + Diphosphate → ADP + Inorganic triphosphate  (cytosol)
   Genes: ppk1
Subsystem: Respiration

1. 3-phenylpropionate transport via proton symport, reversible
   H+ [extracellular space] + Phenylpropanoate [extracellular space] ⇌ H+ [cytosol] + Phenylpropanoate [cytosol]
   Genes: PC41400_RS08420
Subsystem: Putative Transporters

1. Pyridoxine oxidase, EC 1.4.3.5
   O2 + Pyridoxine → Hydrogen peroxide + Pyridoxal  (cytosol)
   Genes: PC41400_RS00395
Subsystem: Vitamin B6 metabolism

1. Raffinose hydrolyzing enzyme, EC 3.2.1.26
   H2O + Raffinose → D-Fructose + Melibiose  (cytosol)
   Genes: PC41400_RS10645
Subsystem: Raffinose Metabolism

1. Raffinose hydrolase, EC 3.2.1.26
   H2O + Raffinose → D-Fructose + Melibiose  (periplasm)
   Genes: PC41400_RS10645
Subsystem: Alternate Carbon source

1. Ribitol transport in via proton symporter
   H+ [extracellular space] + Ribitol [extracellular space] → H+ [cytosol] + Ribitol [cytosol]
2. Ribitol dehydrogenase, EC 1.1.1.56
   NAD+ + Ribitol ⇌ H+ + NADH + D-Ribulose  (cytosol)
   Genes: PC41400_RS27740
Subsystem: Pentose and glucuronate interconversions

1. D sorbitol transport in via proton symport
   H+ [extracellular space] + D-Sorbitol [extracellular space] → H+ [cytosol] + D-Sorbitol [cytosol]
Subsystem: Secondary transporters

1. Sucrose phosphate synthase, EC 2.4.1.14
   D-Fructose 6-phosphate + UDPglucose → H+ + Sucrose 6-phosphate + UDP  (cytosol)
2. Sucrose-phosphate phosphatase, EC 3.1.3.24
   H2O + Sucrose 6-phosphate → Phosphate + Sucrose  (cytosol)
   Genes: PC41400_RS15325
Subsystem: Glycogen and sucrose metabolism

1. Succinyl-coA reductase (NADPH), EC 1.2.1.76
   H+ + NADPH + Succinyl-CoA ⇌ CoA + NADP+ + Succinic semialdehyde  (cytosol)
   Genes: PC41400_RS13320
Subsystem: Oxidoreduction of electron transfer metabolites

1. Succinate:fumarate antiporter
   Succinate [cytosol] + Fumarate [extracellular space] ⇌ Fumarate [cytosol] + Succinate [extracellular space]
   Genes: dcuC
Subsystem: FUM transport

1. DTDP-4-dehydrorhamnose reductase, EC 1.1.1.133
   DTDP-L-rhamnose + NADP+ ⇌ DTDP-4-dehydro-6-deoxy-L-mannose + H+ + NADPH  (cytosol)
   Genes: rfbD
Subsystem: Lipopolysaccharide biosynthesis

1. Hydrogen peroxide reductase (thioredoxin), EC 1.11.1.16
   Hydrogen peroxide + Reduced thioredoxin → 2 H2O + Oxidized thioredoxin  (cytosol)
   Genes: (trxA and bcp) or (trxA and bcp)
Subsystem: Cofactor and Prosthetic Group Metabolism

1. UDP-N-acetyl-D-glucosamine 2-epimerase (Hydrolysis), EC 5.1.3.7
   H2O + UDP-N-acetyl-D-glucosamine → N-Acetyl-D-mannosamine + H+ + UDP  (cytosol)
   Genes: wecB or wecB
Subsystem: Aminosugar metabolism

1. Urease, EC 3.5.1.5
   2 H+ + H2O + Urea → CO2 + 2 Ammonium  (cytosol)
Subsystem: UREA CYCLE

1. Exo-xylosidase
   2 H2O + Xylotriose ⇌ 3 D-Xylose  (cytosol)
   Genes: PC41400_RS16720
2. Exo-xylosidase
   H2O + Xylobiose ⇌ 2 D-Xylose  (cytosol)
   Genes: PC41400_RS16720
Subsystem: Xylan Metabolism